Virion - Flavivirus and Alphavirus - Equus asinus (ass)
KEGG pathway eai03264
Organism: Equus asinus (ass) (Eukaryotes > Animals > Mammals > Perissodactyla)
Genes are placed on KEGG's reference pathway by orthology. The organism may not use every step.
Class: Genetic Information Processing > Information processing in viruses

[Genes]
TYRO3 (106841325): tyrosine-protein kinase receptor TYRO3 isoform X1 [K05116; EC 2.7.10.1]
LOC106844506 (106844506): CD209 antigen-like protein E [K06563]
CD209 (106844507): CD209 antigen isoform X1 [K06563]
PHB1 (106826463): prohibitin [K17080]
MXRA8 (106845232): matrix remodeling-associated protein 8 [K24402]
